One subsystem of EMBL GEMs Jannaschia aquimarina GSW M26, a genome-scale metabolic model of Jannaschia aquimarina GSW M26: 5 reactions and 3 genes.
The model file names no subsystems; reactions are grouped by the subsystem or pathway that their identifiers have in BiGG, VMH, KEGG or MetaCyc, so a group may be only a fragment of its pathway.

- ATP + Deamino-NAD+ + L-Glutamine + H2O → AMP + L-Glutamate + H+ + NAD+ + Diphosphate in the cytosol. Nicotinate-mononucleotide adenylyltransferase (EC 6.3.5.1), encoded by WP_043920540.1.
- H2O + NMN → Phosphate + N Ribosylnicotinamide C11H15N2O5 in the cytosol. Nicotinamide ribonucleotide phosphohydrolase (EC 3.1.3.5), encoded by WP_043917466.1.
- Phosphate + N Ribosylnicotinamide C11H15N2O5 ⇌ H+ + Nicotinamide + Alpha-D-Ribose 1-phosphate in the cytosol. Purine nucleoside phosphorylase (EC 2.4.2.1), encoded by WP_043917395.1.
- H+ + Nicotinate + Alpha-D-Ribose 1-phosphate → Phosphate + Nicotinate D-ribonucleoside in the cytosol. Nucleotide phosphatase (EC 2.4.2.1), no gene assigned.
- ATP + Nicotinate D-ribonucleoside → ADP + H+ + Nicotinate D-ribonucleotide in the cytosol. Nicotinate D-ribonucleotide synthase (ATP) (EC 2.7.1.173), encoded by WP_043917466.1.

Genes: WP_043920540.1, WP_043917466.1, WP_043917395.1

Subsystem: NAD Metabolism